One subsystem of 9627 (GEMsforTrophicLevels), a genome-scale metabolic model of Vulpes vulpes: 12 reactions and 16 genes.

1. Very-Long-Chain 3-Oxoacyl Coenzyme A Synthase, EC 2.3.1.199
   H+ + heptadecanoyl-CoA + malonyl-CoA → 3-oxononadecanoyl-CoA + CO2 + CoA  (cytosol)
   Genes: ELOVL7 or ELOVL5 or ELOVL3 or ELOVL2 or ELOVL1 or ELOVL6 or ELOVL4
   Evidence: PMID 10479480

2. Very-Long-Chain 3-Oxoacyl Coenzyme A Reductase, EC 1.1.1.330
   3-oxononadecanoyl-CoA + H+ + NADPH → 3-hydroxynonadecanoyl-CoA + NADP+  (cytosol)
   Genes: HSD17B12
   Evidence: PMID 10479480

3. Very-Long-Chain (3R)-3-Hydroxyacyl Coenzyme A Dehydratase, EC 4.2.1.134
   3-hydroxynonadecanoyl-CoA → (2E)-nonadecenoyl-CoA + H2O  (cytosol)
   Genes: HACD4 or HIGD2A or HACD1 or HACD2 or HACD3 or LOC112929026
   Evidence: PMID 10479480

4. Very-Long-Chain Enoyl Coenzyme A Reductase, EC 1.3.1.93
   (2E)-nonadecenoyl-CoA + H+ + NADPH → NADP+ + nonadecanoyl-CoA  (cytosol)
   Genes: TECRL or TECR
   Evidence: PMID 10479480

5. Very-Long-Chain 3-Oxoacyl Coenzyme A Synthase, EC 2.3.1.199
   H+ + malonyl-CoA + nonadecanoyl-CoA → 3-oxoheneicosanoyl-CoA + CO2 + CoA  (cytosol)
   Genes: ELOVL7 or ELOVL5 or ELOVL3 or ELOVL2 or ELOVL1 or ELOVL6 or ELOVL4
   Evidence: PMID 10479480

6. Very-Long-Chain 3-Oxoacyl Coenzyme A Reductase, EC 1.1.1.330
   3-oxoheneicosanoyl-CoA + H+ + NADPH → 3-hydroxyheneicosanoyl-CoA + NADP+  (cytosol)
   Genes: HSD17B12
   Evidence: PMID 10479480

7. Very-Long-Chain (3R)-3-Hydroxyacyl Coenzyme A Dehydratase, EC 4.2.1.134
   3-hydroxyheneicosanoyl-CoA → (2E)-heneicosenoyl-CoA + H2O  (cytosol)
   Genes: HACD4 or HIGD2A or HACD1 or HACD2 or HACD3 or LOC112929026
   Evidence: PMID 10479480

8. Very-Long-Chain Enoyl Coenzyme A Reductase, EC 1.3.1.93
   (2E)-heneicosenoyl-CoA + H+ + NADPH → heneicosanoyl-CoA + NADP+  (cytosol)
   Genes: TECRL or TECR
   Evidence: PMID 10479480

9. Very-Long-Chain 3-Oxoacyl Coenzyme A Synthase, EC 2.3.1.199
   H+ + heneicosanoyl-CoA + malonyl-CoA → 3-oxotricosanoyl-CoA + CO2 + CoA  (cytosol)
   Genes: ELOVL7 or ELOVL5 or ELOVL3 or ELOVL2 or ELOVL1 or ELOVL6 or ELOVL4
   Evidence: PMID 10479480

10. Very-Long-Chain 3-Oxoacyl Coenzyme A Reductase, EC 1.1.1.330
   3-oxotricosanoyl-CoA + H+ + NADPH → 3-hydroxytricosanoyl-CoA + NADP+  (cytosol)
   Genes: HSD17B12
   Evidence: PMID 10479480

11. Very-Long-Chain (3R)-3-Hydroxyacyl Coenzyme A Dehydratase, EC 4.2.1.134
   3-hydroxytricosanoyl-CoA → (2E)-tricosenoyl-CoA + H2O  (cytosol)
   Genes: HACD4 or HIGD2A or HACD1 or HACD2 or HACD3 or LOC112929026
   Evidence: PMID 10479480

12. Very-Long-Chain Enoyl Coenzyme A Reductase, EC 1.3.1.93
   (2E)-tricosenoyl-CoA + H+ + NADPH → NADP+ + tricosanoyl-CoA  (cytosol)
   Genes: TECR
   Evidence: PMID 10479480

Subsystem: Fatty acid elongation (odd-chain)